Riboflavin biosynthesis in Neptunomonas concharum

Class: Cofactor biosynthesis. Proteins placed by automatic annotation (unreviewed entries).

Sub-pathway: 2-hydroxy-3-oxobutyl phosphate from D-ribulose 5-phosphate
Step 1 of 1: 3,4-dihydroxy-2-butanone-4-phosphate synthase (EC 4.1.99.12). Genes: ribB (F0U83_01890, A0A5P1RF63)
  D-ribulose 5-phosphate = (2S)-2-hydroxy-3-oxobutyl phosphate + formate + H(+) [RHEA:18457]

Sub-pathway: 5-amino-6-(D-ribitylamino)uracil from GTP
Step 1 of 4: GTP cyclohydrolase II (EC 3.5.4.25). Genes: ribA (F0U83_01930, A0A5P1R7E2)
  GTP + 4 H2O = 2,5-diamino-6-hydroxy-4-(5-phosphoribosylamino)-pyrimidine + formate + 2 phosphate + 3 H(+) [RHEA:23704]
Step 2 of 4: diaminohydroxyphosphoribosylaminopyrimidine deaminase (EC 3.5.4.26); 5-amino-6-(5-phosphoribosylamino)uracil reductase (EC 1.1.1.193). Genes: ribD (F0U83_01880, A0A5P1R8D2)
  2,5-diamino-6-hydroxy-4-(5-phosphoribosylamino)-pyrimidine + H2O + H(+) = 5-amino-6-(5-phospho-D-ribosylamino)uracil + NH4(+) [RHEA:21868]
  5-amino-6-(5-phospho-D-ribitylamino)uracil + NADP(+) = 5-amino-6-(5-phospho-D-ribosylamino)uracil + NADPH + H(+) [RHEA:17845]

Sub-pathway: riboflavin from 2-hydroxy-3-oxobutyl phosphate and 5-amino-6-(D-ribitylamino)uracil
Step 1 of 2: 6,7-dimethyl-8-ribityllumazine synthase (EC 2.5.1.78). Genes: ribE (F0U83_01895, A0A5P1R7D6)
  (2S)-2-hydroxy-3-oxobutyl phosphate + 5-amino-6-(D-ribitylamino)uracil = 6,7-dimethyl-8-(1-D-ribityl)lumazine + phosphate + 2 H2O + H(+) [RHEA:26152]
